Organism: Candidatus Endolissoclinum faulkneri L5. Proteins placed by automatic annotation (unreviewed entries).

Sub-pathway: isocitrate from oxaloacetate
Step 1 of 2: citrate synthase (unknown stereospecificity) (EC 2.3.3.16); citrate (Si)-synthase (EC 2.3.3.1). Genes: gltA (P856_474, V9TU76)
  oxaloacetate + acetyl-CoA + H2O = citrate + CoA + H(+) [RHEA:16845]
Step 2 of 2: aconitate hydratase (EC 4.2.1.3); 2-methylisocitrate dehydratase (EC 4.2.1.99). Genes: acnA (P856_280, V9TTL1)
  citrate = D-threo-isocitrate [RHEA:10336]
  (2S,3R)-3-hydroxybutane-1,2,3-tricarboxylate = 2-methyl-cis-aconitate + H2O [RHEA:17941]

Sub-pathway: succinate from succinyl-CoA (ligase route)
Step 1 of 1: succinate--CoA ligase (ADP-forming) (EC 6.2.1.5); succinate--CoA ligase (GDP-forming) (EC 6.2.1.4). Genes: sucD (P856_779, V9TXC4)
  succinate + ATP + CoA = succinyl-CoA + ADP + phosphate [RHEA:17661]
  GTP + succinate + CoA = succinyl-CoA + GDP + phosphate [RHEA:22120]
Step 1 of 1: succinate--CoA ligase (ADP-forming) (EC 6.2.1.5); succinate--CoA ligase (GDP-forming) (EC 6.2.1.4); malate--CoA ligase (EC 6.2.1.9). Genes: sucC (P856_778, V9TSS9)
  succinate + ATP + CoA = succinyl-CoA + ADP + phosphate [RHEA:17661]
  GTP + succinate + CoA = succinyl-CoA + GDP + phosphate [RHEA:22120]
  (S)-malate + ATP + CoA = (S)-malyl-CoA + ADP + phosphate [RHEA:26193]

Sub-pathway: fumarate from succinate (eukaryal route)
Step 1 of 1: succinate dehydrogenase (EC 1.3.5.1). Genes: sdhA (P856_417, V9TSR4), sdhB (P856_416, V9TWD3)
  a quinone + succinate = fumarate + a quinol [RHEA:40523]

Sub-pathway: (S)-malate from fumarate
Step 1 of 1: fumarate hydratase (EC 4.2.1.2). Genes: fumC (P856_551, V9TWT2)
  (S)-malate = fumarate + H2O [RHEA:12460]

Not placed at a step:
Other members. Genes: sdhD (P856_418, V9TTZ8)

Pathway: tricarboxylic acid cycle (carbohydrate metabolism) in Candidatus Endolissoclinum faulkneri L5.
